HSFA7/ HSFA6B-regulatory network-induced by drought and ABA.

Organism: Marchantia polymorpha
Source: Plant Reactome R-MPO-9623703

Inferred computationally, by protein orthology, from the curated rice pathway; names of forms and residue numbers follow that pathway's proteins.

Part of: Response to Drought
Sub-pathways:
- Abscisic acid (ABA) mediated signaling

Participating genes (sub-pathways included) (4): Mp1g24460, Mp4g11110, MpUg00130, MpVg00730